Thiamine metabolism - Listeria marthii
KEGG pathway lmar00730
Organism: Listeria marthii (Prokaryotes > Bacteria > Bacilli > Listeria)
Genes are placed on KEGG's reference pathway by orthology. The organism may not use every step.
Class: Metabolism > Metabolism of cofactors and vitamins

[Thiamine salvage pathway, HMP/HET => TMP (module M00899, complete in this genome)]
1. 5-(2-Hydroxyethyl)-4-methylthiazole => 4-Methyl-5-(2-phosphooxyethyl)thiazole. ATP + 5-(2-Hydroxyethyl)-4-methylthiazole <=> ADP + 4-Methyl-5-(2-phosphooxyethyl)thiazole (R04448, EC 2.7.1.50). Catalysed by hydroxyethylthiazole kinase: thiM (LAX80_001505).
2. New starting compound: 4-Amino-5-hydroxymethyl-2-methylpyrimidine => 4-Amino-2-methyl-5-(phosphooxymethyl)pyrimidine. ATP + 4-Amino-5-hydroxymethyl-2-methylpyrimidine <=> ADP + 4-Amino-2-methyl-5-(phosphooxymethyl)pyrimidine (R03471, EC 2.7.1.49). Catalysed by hydroxymethylpyrimidine/phosphomethylpyrimidine kinase: thiD (LAX80_001510).
3. 4-Amino-2-methyl-5-(phosphooxymethyl)pyrimidine => 4-Amino-5-hydroxymethyl-2-methylpyrimidine diphosphate. ATP + 4-Amino-2-methyl-5-(phosphooxymethyl)pyrimidine <=> ADP + 4-Amino-5-hydroxymethyl-2-methylpyrimidine diphosphate (R04509, EC 2.7.4.7). Catalysed by hydroxymethylpyrimidine/phosphomethylpyrimidine kinase: thiD.
4. 4-Amino-5-hydroxymethyl-2-methylpyrimidine diphosphate + 4-Methyl-5-(2-phosphooxyethyl)thiazole => Thiamin monophosphate. 4-Amino-5-hydroxymethyl-2-methylpyrimidine diphosphate + 4-Methyl-5-(2-phosphooxyethyl)thiazole <=> Diphosphate + Thiamin monophosphate (R03223, EC 2.5.1.3). Catalysed by thiamine-phosphate pyrophosphorylase: thiE (LAX80_001515).

[Further reactions]
  Adenylyl-[sulfur-carrier protein] => Thiocarboxy-[sulfur-carrier protein]. [Enzyme]-S-sulfanylcysteine + Adenylyl-[sulfur-carrier protein] + Reduced acceptor <=> AMP + Thiocarboxy-[sulfur-carrier protein] + [Enzyme]-cysteine + Acceptor (R07461, EC 2.8.1.4). Catalysed by tRNA uracil 4-sulfurtransferase: thiI (LAX80_007630).
  4-Amino-5-hydroxymethyl-2-methylpyrimidine diphosphate + 2-(2-Carboxy-4-methylthiazol-5-yl)ethyl phosphate => Thiamin monophosphate. 4-Amino-5-hydroxymethyl-2-methylpyrimidine diphosphate + 2-(2-Carboxy-4-methylthiazol-5-yl)ethyl phosphate <=> Thiamin monophosphate + Diphosphate + CO2 (R10712, EC 2.5.1.3). Catalysed by thiamine-phosphate pyrophosphorylase: thiE.
  Thiamin monophosphate => Thiamine. Thiamin monophosphate + H2O <=> Thiamine + Orthophosphate (R02135, EC 3.1.3.100). Catalysed by ribosome biogenesis GTPase / thiamine phosphate phosphatase: rsgA (LAX80_006315), rsgA (LAX80_008935).
  Thiamine => Thiamin diphosphate. ATP + Thiamine <=> AMP + Thiamin diphosphate (R00619, EC 2.7.6.2). Catalysed by thiamine pyrophosphokinase: LAX80_008925.
  Thiamin diphosphate => Thiamin monophosphate. Thiamin diphosphate + H2O <=> Thiamin monophosphate + Orthophosphate (R00615, EC 3.6.1.-). Catalysed by ribosome biogenesis GTPase / thiamine phosphate phosphatase: rsgA.
  Thiamin diphosphate => Thiamin triphosphate. Thiamin diphosphate + ADP <=> Thiamin triphosphate + AMP (R11319, EC 2.7.4.3). Catalysed by adenylate kinase: LAX80_012725.
  Thiamine => 4-Amino-5-hydroxymethyl-2-methylpyrimidine + 5-(2-Hydroxyethyl)-4-methylthiazole. Thiamine + H2O <=> 4-Amino-5-hydroxymethyl-2-methylpyrimidine + 5-(2-Hydroxyethyl)-4-methylthiazole + H+ (R02133, EC 3.5.99.2). Catalysed by thiaminase (transcriptional activator TenA): tenA (LAX80_001500).
  4-Amino-5-aminomethyl-2-methylpyrimidine => 4-Amino-5-hydroxymethyl-2-methylpyrimidine. 4-Amino-5-aminomethyl-2-methylpyrimidine + H2O <=> 4-Amino-5-hydroxymethyl-2-methylpyrimidine + Ammonia (R09993, EC 3.5.99.2). Catalysed by thiaminase (transcriptional activator TenA): tenA.
  D-Glyceraldehyde 3-phosphate + Pyruvate => 1-Deoxy-D-xylulose 5-phosphate. Pyruvate + D-Glyceraldehyde 3-phosphate <=> 1-Deoxy-D-xylulose 5-phosphate + CO2 (R05636, EC 2.2.1.7). Catalysed by 1-deoxy-D-xylulose-5-phosphate synthase: dxs (LAX80_006480).
  [Enzyme]-cysteine + L-Cysteine => [Enzyme]-S-sulfanylcysteine. [Enzyme]-cysteine + L-Cysteine <=> [Enzyme]-S-sulfanylcysteine + L-Alanine (R07460, EC 2.8.1.7). Catalysed by cysteine desulfurase: LAX80_007225, LAX80_007635, LAX80_009875.

[Modules complete in this genome]
  Thiamine salvage pathway, HMP/HET => TMP (M00899)
